Reactions with no subsystem in Turicibacter sanguinis ERR1022280
Subsystem of AGORA2 Turicibacter sanguinis ERR1022280, a genome-scale metabolic model of Turicibacter sanguinis ERR1022280, version 2.01. It holds 10 reactions and 10 genes.

1. ATP synthase (four protons for one ATP), EC 3.6.3.14
   ADP [cytosol] + 4 H+ [extracellular space] + phosphate [cytosol] -> ATP [cytosol] + H2O [cytosol] + 3 H+ [cytosol]
   Genes: ERR1022280.contigs.RAST.CDS.2267 and ERR1022280.contigs.RAST.CDS.2265 and unknown genes and ERR1022280.contigs.RAST.CDS.2266 and unknown gene and ERR1022280.contigs.RAST.CDS.2268 and unknown gene and ERR1022280.contigs.RAST.CDS.2269
   MetaNetX MNXR81785

2. cytochrome oxidase bd (ubiquinol-8: 2 protons), EC 1.10.3.14
   2 H+ [cytosol] + 0.5 O2 [cytosol] + Ubiquinol-8 [cytosol] -> H2O [cytosol] + 2 H+ [extracellular space] + Ubiquinone-8 [cytosol]
   Genes: unknown gene and ERR1022280.contigs.RAST.CDS.2034 and unknown genes
   MetaNetX MNXR55178

3. NADH dehydrogenase (ubiquinone-8 ), EC 1.6.5.3
   H+ + NADH + Ubiquinone-8 -> NAD+ + Ubiquinol-8  (cytosol)
   Genes: ERR1022280.contigs.RAST.CDS.183
   MetaNetX MNXR83430

4. NADH dehydrogenase (demethylmenaquinone-8 & 0 protons), EC 1.6.5.3
   2-Demethylmenaquinone 8 + H+ + NADH -> 2-Demethylmenaquinol 8 + NAD+  (cytosol)
   Genes: ERR1022280.contigs.RAST.CDS.183
   MetaNetX MNXR26765

5. Nitrate reductase (Ubiquinol-8), EC 1.7.99.4
   2 H+ [cytosol] + Nitrate [cytosol] + Ubiquinol-8 [cytosol] -> H2O [cytosol] + 2 H+ [extracellular space] + Nitrite [cytosol] + Ubiquinone-8 [cytosol]
   Genes: ERR1022280.contigs.RAST.CDS.2024
   MetaNetX MNXR55771

6. nitrite Reductase (NADH), EC 1.7.1.15
   5 H+ + 3 NADH + Nitrite -> 2 H2O + 3 NAD+ + Ammonium  (cytosol)
   Genes: ERR1022280.contigs.RAST.CDS.2023 or ERR1022280.contigs.RAST.CDS.2022 or (unknown gene and ERR1022280.contigs.RAST.CDS.2024 and unknown gene)
   MetaNetX MNXR83471

7. Nitrite reductase (NADP), EC 1.7.1.4
   5 H+ + 3 NADPH + Nitrite -> 2 H2O + 3 NADP+ + Ammonium  (cytosol)
   Genes: ERR1022280.contigs.RAST.CDS.2023 or ERR1022280.contigs.RAST.CDS.2022
   MetaNetX MNXR83472

8. NADH dehydrogenase (menaquinone-8 & 0 protons), EC 1.6.5.3
   H+ + Menaquinone 8 + NADH -> Menaquinol 8 + NAD+  (cytosol)
   Genes: ERR1022280.contigs.RAST.CDS.183
   MetaNetX MNXR83428

9. Nitrate reductase (Menaquinol-8), EC 1.7.99.4
   2 H+ [cytosol] + Menaquinol 8 [cytosol] + Nitrate [cytosol] -> H2O [cytosol] + 2 H+ [extracellular space] + Menaquinone 8 [cytosol] + Nitrite [cytosol]
   Genes: ERR1022280.contigs.RAST.CDS.2024
   MetaNetX MNXR69545

10. bio1
   0.0030965 10-Formyltetrahydrofolate + 0.0030965 2-Demethylmenaquinone 8 + 0.0030965 5-Methyltetrahydrofolate + 0.0030965 acyl carrier protein + 0.025011 Peptidoglycan polymer (n subunits) + 0.0030965 Adenosylcobalamin + 0.42793 L-alanine + 0.0030965 S-Adenosyl-L-methionine + 0.2467 L-arginine + 0.20083 L-asparagine + 0.20083 L-aspartate + 40.1102 ATP + 0.0030965 calcium(2+) + 0.0030965 Chloride + 0.010648 cardiolipin (tetraoctadecanoyl, n-C18:0) + 0.010648 cardiolipin (14-methyl-hexadecanoyl, anteiso-C17) + 0.010648 cardiolipin (15-methyl-hexadecanoyl, iso-C17) + 0.0030965 CoA + 0.0030965 Co2+ + 0.084104 CTP + 0.0030965 Cu2+ + 0.076147 L-cysteine + 0.021108 dATP + 0.010939 dCTP + 0.010939 dGTP + DNA replication + 0.021108 dTTP + 0.0030965 FAD + 0.0030965 Fe2+ + 0.0030965 Fe3+ + 0.21909 L-glutamine + 0.21909 L-glutamate + 0.50987 Glycine + 0.001806 glycerol teichoic acid (n=45), linked, unsubstituted + 0.001806 glycerol teichoic acid (n=45), linked, D-ala substituted + 0.001806 glycerol teichoic acid (n=45), linked, glucose substituted + 0.0030965 Reduced glutathione + 0.13541 GTP + 35.5403 H2O + 0.079264 L-histidine + 0.2418 L-isoleucine + 0.0030965 potassium + 0.37539 L-leucine + 0.28544 L-lysine + 0.1278 L-methionine + 0.0030965 magnesium + 0.0030965 Mn2+ + 0.0030965 Menaquinone 8 + 0.0030965 NAD+ + 0.0030965 NADP+ + 0.010648 phosphatidylethanolamine (dioctadecanoyl, n-C18:0) + 0.010648 Phosphatidylethanolamine (14-methyl-hexadecanoyl, anteiso-C17) + 0.010648 Phosphatidylethanolamine (15-methyl-hexadecanoyl, iso-C17) + 0.010648 Phosphatidylglycerol (dioctadecanoyl, n-C18:0) + 0.010648 Phosphatidylglycerol (14-methyl-hexadecanoyl, anteiso-C17) + 0.010648 Phosphatidylglycerol (15-methyl-hexadecanoyl, iso-C17) + 0.15452 L-phenylalanine + 0.0030965 Protoheme + 0.18435 L-proline + Protein biosynthesis + 0.0030965 Putrescine + 0.0030965 Pyridoxal 5-phosphate + 0.0030965 Ubiquinone-8 + 0.0030965 Riboflavin + RNA transcription + 0.17946 L-serine + 0.0030965 Siroheme + 0.0030965 sulfate + 0.0030965 Spermidine + 0.001885 minor teichoic acid (acetylgalactosamine glucose phosphate, n=30) + 0.0030965 5,6,7,8-Tetrahydrofolate + 0.0030965 Thiamine diphosphate + 0.21107 L-threonine + 0.047202 L-tryptophan + 0.12068 L-tyrosine + 0.025011 Undecaprenyl diphosphate + 0.090832 UTP + 0.35223 L-valine + 0.0030965 Zinc -> 0.025011 Peptidoglycan polymer (n-1 subunits) + 40 ADP + 0.0030965 apoprotein + Produced biomass + 0.0030965 Cobinamide + 0.0030965 5,6-Dimethylbenzimidazole + 40 H+ + 39.9969 phosphate + 0.48461 Diphosphate  (cytosol)